Pathway: Purine metabolism - Alkaliphilus metalliredigens
KEGG pathway amt00230
Organism: Alkaliphilus metalliredigens (Prokaryotes > Bacteria > Clostridia > Alkaliphilus)
Projected from a reference pathway through KEGG orthologs, so not all of it need apply to this organism.
Class: Metabolism > Nucleotide metabolism

[De novo purine biosynthesis, PRPP + glutamine => IMP (module M00048, complete in this genome)]
(1) 5-Phospho-alpha-D-ribose 1-diphosphate + L-Glutamine => 5-Phosphoribosylamine. 5-Phosphoribosylamine + Diphosphate + L-Glutamate <=> L-Glutamine + 5-Phospho-alpha-D-ribose 1-diphosphate + H2O (R01072, EC 2.4.2.14). Catalysed by amidophosphoribosyltransferase: Amet_0922.
(2) 5-Phosphoribosylamine => 5'-Phosphoribosylglycinamide. ATP + 5-Phosphoribosylamine + Glycine <=> ADP + Orthophosphate + 5'-Phosphoribosylglycinamide (R04144, EC 6.3.4.13). Catalysed by phosphoribosylamine---glycine ligase: Amet_0926.
(3) 5'-Phosphoribosylglycinamide => 5'-Phosphoribosyl-N-formylglycinamide. 10-Formyltetrahydrofolate + 5'-Phosphoribosylglycinamide <=> Tetrahydrofolate + 5'-Phosphoribosyl-N-formylglycinamide (R04325, EC 2.1.2.2). Catalysed by phosphoribosylglycinamide formyltransferase 1: Amet_0924.
(4) 5'-Phosphoribosyl-N-formylglycinamide => 2-(Formamido)-N1-(5'-phosphoribosyl)acetamidine. ATP + 5'-Phosphoribosyl-N-formylglycinamide + L-Glutamine + H2O <=> ADP + Orthophosphate + 2-(Formamido)-N1-(5'-phosphoribosyl)acetamidine + L-Glutamate (R04463, EC 6.3.5.3). Catalysed by phosphoribosylformylglycinamidine synthase subunit PurS: Amet_0919; phosphoribosylformylglycinamidine synthase subunit PurQ / glutaminase: Amet_0920; phosphoribosylformylglycinamidine synthase subunit PurL: Amet_0921.
(5) 2-(Formamido)-N1-(5'-phosphoribosyl)acetamidine => Aminoimidazole ribotide. ATP + 2-(Formamido)-N1-(5'-phosphoribosyl)acetamidine <=> ADP + Orthophosphate + Aminoimidazole ribotide (R04208, EC 6.3.3.1). Catalysed by phosphoribosylformylglycinamidine cyclo-ligase: Amet_0923.
(6) Aminoimidazole ribotide => 5-Carboxyamino-1-(5-phospho-D-ribosyl)imidazole. ATP + Aminoimidazole ribotide + HCO3- <=> ADP + Orthophosphate + 5-Carboxyamino-1-(5-phospho-D-ribosyl)imidazole (R07404, EC 6.3.4.18). Catalysed by 5-(carboxyamino)imidazole ribonucleotide synthase: Amet_0916.
(7) 5-Carboxyamino-1-(5-phospho-D-ribosyl)imidazole <=> 1-(5-Phospho-D-ribosyl)-5-amino-4-imidazolecarboxylate (R07405, EC 5.4.99.18). Catalysed by 5-(carboxyamino)imidazole ribonucleotide mutase: Amet_0917.
(8) 1-(5-Phospho-D-ribosyl)-5-amino-4-imidazolecarboxylate <=> 1-(5'-Phosphoribosyl)-5-amino-4-(N-succinocarboxamide)-imidazole. ATP + 1-(5-Phospho-D-ribosyl)-5-amino-4-imidazolecarboxylate + L-Aspartate <=> ADP + Orthophosphate + 1-(5'-Phosphoribosyl)-5-amino-4-(N-succinocarboxamide)-imidazole (R04591, EC 6.3.2.6). Catalysed by phosphoribosylaminoimidazole-succinocarboxamide synthase: Amet_0918.
(9) 1-(5'-Phosphoribosyl)-5-amino-4-(N-succinocarboxamide)-imidazole <=> 1-(5'-Phosphoribosyl)-5-amino-4-imidazolecarboxamide. 1-(5'-Phosphoribosyl)-5-amino-4-(N-succinocarboxamide)-imidazole <=> Fumarate + 1-(5'-Phosphoribosyl)-5-amino-4-imidazolecarboxamide (R04559, EC 4.3.2.2). Catalysed by adenylosuccinate lyase: Amet_2652.
(10) 1-(5'-Phosphoribosyl)-5-amino-4-imidazolecarboxamide => 1-(5'-Phosphoribosyl)-5-formamido-4-imidazolecarboxamide. 10-Formyltetrahydrofolate + 1-(5'-Phosphoribosyl)-5-amino-4-imidazolecarboxamide <=> Tetrahydrofolate + 1-(5'-Phosphoribosyl)-5-formamido-4-imidazolecarboxamide (R04560, EC 2.1.2.3). Catalysed by phosphoribosylaminoimidazolecarboxamide formyltransferase / IMP cyclohydrolase: Amet_0925.
(11) 1-(5'-Phosphoribosyl)-5-formamido-4-imidazolecarboxamide <=> IMP. IMP + H2O <=> 1-(5'-Phosphoribosyl)-5-formamido-4-imidazolecarboxamide (R01127, EC 3.5.4.10). Catalysed by phosphoribosylaminoimidazolecarboxamide formyltransferase / IMP cyclohydrolase: Amet_0925.

[Guanine ribonucleotide biosynthesis, IMP => GDP,GTP (module M00050, partly present)]
(1) IMP => Xanthosine 5'-phosphate. IMP + NAD+ + H2O <=> Xanthosine 5'-phosphate + NADH + H+ (R01130, EC 1.1.1.205). Catalysed by IMP dehydrogenase: Amet_0909.
(2) Xanthosine 5'-phosphate => GMP. ATP + Xanthosine 5'-phosphate + Ammonia <=> AMP + Diphosphate + GMP (R01230, EC 6.3.5.2). Catalysed by GMP synthase (glutamine-hydrolysing): Amet_0454, Amet_0910. Alternatively: ATP + Xanthosine 5'-phosphate + L-Glutamine + H2O <=> AMP + Diphosphate + GMP + L-Glutamate (R01231, EC 6.3.5.2). Catalysed by GMP synthase (glutamine-hydrolysing): Amet_0454, Amet_0910.
(3) GMP <=> GDP. ATP + GMP <=> ADP + GDP (R00332, EC 2.7.4.8). Catalysed by guanylate kinase: Amet_2790.
(4) GDP <=> GTP. Reaction R00330. No gene is listed for this step.

[Adenine ribonucleotide degradation, AMP => Urate (module M00958, partly present)]
(1) AMP => IMP. Reaction R00181. No gene is listed for this step.
(2) IMP => Inosine. IMP + H2O <=> Inosine + Orthophosphate (R01126, EC 3.1.3.5). Catalysed by 5'-nucleotidase: Amet_1732; 5'/3'-nucleotidase: Amet_2636; 2',3'-cyclic-nucleotide 2'-phosphodiesterase / 3'-nucleotidase / 5'-nucleotidase: Amet_0542, Amet_3609; 5'-nucleotidase / UDP-sugar diphosphatase: Amet_3610.
(3) From the substrate of step 1: AMP => Adenosine. AMP + H2O <=> Adenosine + Orthophosphate (R00183, EC 3.1.3.5). Catalysed by 5'-nucleotidase: Amet_1732; 5'/3'-nucleotidase: Amet_2636; 2',3'-cyclic-nucleotide 2'-phosphodiesterase / 3'-nucleotidase / 5'-nucleotidase: Amet_0542, Amet_3609; 5'-nucleotidase / UDP-sugar diphosphatase: Amet_3610.
(4) Adenosine => Inosine. Adenosine + H2O <=> Inosine + Ammonia (R01560, EC 3.5.4.4). Catalysed by purine-nucleoside/S-methyl-5'-thioadenosine phosphorylase / adenosine deaminase: Amet_2867.
(5) Inosine <=> Hypoxanthine. Inosine + Orthophosphate <=> Hypoxanthine + alpha-D-Ribose 1-phosphate (R01863, EC 2.4.2.1). Catalysed by purine-nucleoside phosphorylase: Amet_2525, Amet_2526; purine-nucleoside phosphorylase: Amet_4228; purine-nucleoside/S-methyl-5'-thioadenosine phosphorylase / adenosine deaminase: Amet_2867.
(6) Hypoxanthine => Xanthine. Reaction R01768 or R01769. No gene is listed for this step.
(7) Xanthine => Urate. Reaction R02103 or R02107. No gene is listed for this step.

[Adenine ribonucleotide biosynthesis, IMP => ADP,ATP (module M00049, partly present)]
(1) IMP => N6-(1,2-Dicarboxyethyl)-AMP. GTP + IMP + L-Aspartate <=> GDP + Orthophosphate + N6-(1,2-Dicarboxyethyl)-AMP (R01135, EC 6.3.4.4). Catalysed by adenylosuccinate synthase: Amet_4765.
(2) N6-(1,2-Dicarboxyethyl)-AMP => AMP. N6-(1,2-Dicarboxyethyl)-AMP <=> Fumarate + AMP (R01083, EC 4.3.2.2). Catalysed by adenylosuccinate lyase: Amet_2652.
(3) AMP <=> ADP. ATP + AMP <=> 2 ADP (R00127, EC 2.7.4.3). Catalysed by adenylate kinase: Amet_4457.
(4) ADP <=> ATP. Reaction R00331. No gene is listed for this step.

[Guanine ribonucleotide degradation, GMP => Urate (module M00959, partly present)]
(1) GMP => Guanosine. GMP + H2O <=> Guanosine + Orthophosphate (R01227, EC 3.1.3.5). Catalysed by 5'-nucleotidase: Amet_1732; 5'/3'-nucleotidase: Amet_2636; 2',3'-cyclic-nucleotide 2'-phosphodiesterase / 3'-nucleotidase / 5'-nucleotidase: Amet_0542, Amet_3609; 5'-nucleotidase / UDP-sugar diphosphatase: Amet_3610.
(2) Guanosine <=> Guanine. Guanosine + Orthophosphate <=> Guanine + alpha-D-Ribose 1-phosphate (R02147, EC 2.4.2.1). Catalysed by purine-nucleoside phosphorylase: Amet_2525, Amet_2526; purine-nucleoside phosphorylase: Amet_4228; purine-nucleoside/S-methyl-5'-thioadenosine phosphorylase / adenosine deaminase: Amet_2867.
(3) Guanine => Xanthine. Reaction R01676. No gene is listed for this step.
(4) Xanthine => Urate. Reaction R02103 or R02107. No gene is listed for this step.

[Further reactions]
- (S)-Allantoin <=> Allantoate. (S)-Allantoin + H2O <=> Allantoate (R02425, EC 3.5.2.5). Catalysed by allantoinase: Amet_4584.
- D-Ribose 5-phosphate => 5-Phospho-alpha-D-ribose 1-diphosphate. ATP + D-Ribose 5-phosphate <=> AMP + 5-Phospho-alpha-D-ribose 1-diphosphate (R01049, EC 2.7.6.1). Catalysed by ribose-phosphate pyrophosphokinase: Amet_0157.
- 1-(5'-Phosphoribosyl)-5-amino-4-imidazolecarboxamide <=> 5-Amino-4-imidazolecarboxyamide. 1-(5'-Phosphoribosyl)-5-amino-4-imidazolecarboxamide + Diphosphate <=> 5-Amino-4-imidazolecarboxyamide + 5-Phospho-alpha-D-ribose 1-diphosphate (R04378, EC 2.4.2.7). Catalysed by adenine phosphoribosyltransferase: Amet_2352.
- Adenine => Hypoxanthine. Adenine + H2O <=> Hypoxanthine + Ammonia (R01244, EC 3.5.4.2). Catalysed by adenine deaminase: Amet_4567, Amet_4574.
- Hypoxanthine => IMP. IMP + Diphosphate <=> Hypoxanthine + 5-Phospho-alpha-D-ribose 1-diphosphate (R01132, EC 2.4.2.8). Catalysed by hypoxanthine phosphoribosyltransferase: Amet_1621, Amet_2903.
- Adenine <=> Deoxyadenosine. Deoxyadenosine + Orthophosphate <=> Adenine + 2-Deoxy-D-ribose 1-phosphate (R02557, EC 2.4.2.1). Catalysed by purine-nucleoside phosphorylase: Amet_2525, Amet_2526; purine-nucleoside phosphorylase: Amet_4228.
- Deoxyadenosine => dAMP. ATP + Deoxyadenosine <=> ADP + dAMP (R02089, EC 2.7.1.76). Catalysed by deoxyadenosine/deoxycytidine kinase: Amet_4076.
- dAMP <=> dADP. ATP + dAMP <=> ADP + dADP (R01547, EC 2.7.4.3). Catalysed by adenylate kinase: Amet_4457.
- dAMP <=> Deoxyadenosine. dAMP + H2O <=> Deoxyadenosine + Orthophosphate (R02088, EC 3.1.3.5). Catalysed by 5'-nucleotidase: Amet_1732; 5'/3'-nucleotidase: Amet_2636; 2',3'-cyclic-nucleotide 2'-phosphodiesterase / 3'-nucleotidase / 5'-nucleotidase: Amet_0542, Amet_3609; 5'-nucleotidase / UDP-sugar diphosphatase: Amet_3610.
- Deoxyinosine <=> Hypoxanthine. Deoxyinosine + Orthophosphate <=> Hypoxanthine + 2-Deoxy-D-ribose 1-phosphate (R02748, EC 2.4.2.1). Catalysed by purine-nucleoside phosphorylase: Amet_2525, Amet_2526; purine-nucleoside phosphorylase: Amet_4228.
- AMP <=> Adenine. AMP + Diphosphate <=> Adenine + 5-Phospho-alpha-D-ribose 1-diphosphate (R00190, EC 2.4.2.7). Catalysed by adenine phosphoribosyltransferase: Amet_2352.
- Adenosine <=> Adenine. Adenosine + Orthophosphate <=> Adenine + alpha-D-Ribose 1-phosphate (R01561, EC 2.4.2.1). Catalysed by purine-nucleoside phosphorylase: Amet_2525, Amet_2526; purine-nucleoside phosphorylase: Amet_4228; purine-nucleoside/S-methyl-5'-thioadenosine phosphorylase / adenosine deaminase: Amet_2867.
- Xanthine => Xanthosine 5'-phosphate. Xanthosine 5'-phosphate + Diphosphate <=> Xanthine + 5-Phospho-alpha-D-ribose 1-diphosphate (R02142, EC 2.4.2.22, 2.4.2.8). Catalysed by hypoxanthine phosphoribosyltransferase: Amet_1621, Amet_2903; xanthine phosphoribosyltransferase: Amet_3326.
- Xanthosine 5'-phosphate => Xanthosine. Xanthosine 5'-phosphate + H2O <=> Xanthosine + Orthophosphate (R02719, EC 3.1.3.5). Catalysed by 5'-nucleotidase: Amet_1732; 5'/3'-nucleotidase: Amet_2636; 2',3'-cyclic-nucleotide 2'-phosphodiesterase / 3'-nucleotidase / 5'-nucleotidase: Amet_0542, Amet_3609; 5'-nucleotidase / UDP-sugar diphosphatase: Amet_3610.
- Xanthosine <=> Xanthine. Xanthosine + Orthophosphate <=> Xanthine + alpha-D-Ribose 1-phosphate (R02297, EC 2.4.2.1). Catalysed by purine-nucleoside phosphorylase: Amet_2525, Amet_2526; purine-nucleoside phosphorylase: Amet_4228.
- Carbamoyl phosphate => HCO3- + Ammonia. ATP + Ammonia + HCO3- <=> ADP + Carbamoyl phosphate + H2O (R00150, EC 2.7.2.2). Catalysed by carbamate kinase: Amet_4607.
- P1,P4-Bis(5'-adenosyl)tetraphosphate => ADP. P1,P4-Bis(5'-adenosyl)tetraphosphate + H2O <=> 2 ADP (R00125, EC 3.6.1.41). Catalysed by bis(5'-nucleosyl)-tetraphosphatase (symmetrical): Amet_2310.
- ATP => dATP. ATP + Formate <=> dATP + CO2 + H2O (R11634, EC 1.1.98.6). Catalysed by ribonucleoside-triphosphate reductase (formate): Amet_1387.
- Guanine => GMP. GMP + Diphosphate <=> Guanine + 5-Phospho-alpha-D-ribose 1-diphosphate (R01229, EC 2.4.2.22, 2.4.2.8). Catalysed by hypoxanthine phosphoribosyltransferase: Amet_1621, Amet_2903; xanthine phosphoribosyltransferase: Amet_3326.
- dGTP => dGMP. dGTP + H2O <=> dGMP + Diphosphate (R01855, EC 3.6.1.-). Catalysed by XTP/dITP diphosphohydrolase: Amet_0957.
- dGMP <=> Deoxyguanosine. dGMP + H2O <=> Deoxyguanosine + Orthophosphate (R01968, EC 3.1.3.5). Catalysed by 5'-nucleotidase: Amet_1732; 5'/3'-nucleotidase: Amet_2636; 2',3'-cyclic-nucleotide 2'-phosphodiesterase / 3'-nucleotidase / 5'-nucleotidase: Amet_0542, Amet_3609; 5'-nucleotidase / UDP-sugar diphosphatase: Amet_3610.
- Deoxyguanosine <=> dGMP. ATP + Deoxyguanosine <=> ADP + dGMP (R01967, EC 2.7.1.113). Catalysed by deoxyguanosine kinase: Amet_4075.
- dGMP <=> dGDP. ATP + dGMP <=> ADP + dGDP (R02090, EC 2.7.4.8). Catalysed by guanylate kinase: Amet_2790.
- N6-Succino-2-amino-2'-deoxyadenylate => dZMP. N6-Succino-2-amino-2'-deoxyadenylate <=> dZMP + Fumarate (R12851, EC 4.3.2.2). Catalysed by adenylosuccinate lyase: Amet_2652.
- dZMP => dZDP. dZMP + ATP <=> dZDP + ADP (R12852, EC 2.7.4.8). Catalysed by guanylate kinase: Amet_2790.
- Deoxyguanosine <=> Guanine. Deoxyguanosine + Orthophosphate <=> Guanine + 2-Deoxy-D-ribose 1-phosphate (R01969, EC 2.4.2.1). Catalysed by purine-nucleoside phosphorylase: Amet_2525, Amet_2526; purine-nucleoside phosphorylase: Amet_4228.
- dGTP => Deoxyguanosine. dGTP + H2O <=> Deoxyguanosine + Triphosphate (R01856, EC 3.1.5.1). Catalysed by dGTPase: Amet_2996.
- GTP => Guanosine 3'-diphosphate 5'-triphosphate. ATP + GTP <=> AMP + Guanosine 3'-diphosphate 5'-triphosphate (R00429, EC 2.7.6.5). Catalysed by GTP diphosphokinase / guanosine-3',5'-bis(diphosphate) 3'-diphosphatase: Amet_2353; GTP pyrophosphokinase: Amet_2181, Amet_3678.
- Guanosine 3'-diphosphate 5'-triphosphate <=> Guanosine 3',5'-bis(diphosphate). Guanosine 3'-diphosphate 5'-triphosphate + H2O <=> Guanosine 3',5'-bis(diphosphate) + Orthophosphate (R03409, EC 3.6.1.11, 3.6.1.40). Catalysed by exopolyphosphatase / guanosine-5'-triphosphate,3'-diphosphate pyrophosphatase: Amet_1104.
- Guanosine 3',5'-bis(diphosphate) <=> GDP. Guanosine 3',5'-bis(diphosphate) + H2O <=> GDP + Diphosphate (R00336, EC 3.1.7.2). Catalysed by GTP diphosphokinase / guanosine-3',5'-bis(diphosphate) 3'-diphosphatase: Amet_2353.
- GTP => dGTP. GTP + Formate <=> dGTP + CO2 + H2O (R11633, EC 1.1.98.6). Catalysed by ribonucleoside-triphosphate reductase (formate): Amet_1387.
- ITP => IMP. ITP + H2O <=> IMP + Diphosphate (R00720, EC 3.6.1.66). Catalysed by XTP/dITP diphosphohydrolase: Amet_0957.
- ADP-ribose => D-Ribose 5-phosphate. ADP-ribose + H2O <=> AMP + D-Ribose 5-phosphate (R01054, EC 3.6.1.13, 3.6.1.-). Catalysed by ADP-ribose diphosphatase: Amet_2521.
- alpha-D-Ribose 1-phosphate <=> D-Ribose 5-phosphate (R01057, EC 5.4.2.2, 5.4.2.7). Catalysed by phosphoglucomutase: Amet_0707; phosphopentomutase: Amet_2524.
- XTP => Xanthosine 5'-phosphate. XTP + H2O <=> Xanthosine 5'-phosphate + Diphosphate (R02720, EC 3.6.1.66). Catalysed by XTP/dITP diphosphohydrolase: Amet_0957.
- dITP => 2'-Deoxyinosine 5'-phosphate. dITP + H2O <=> 2'-Deoxyinosine 5'-phosphate + Diphosphate (R03531, EC 3.6.1.66). Catalysed by XTP/dITP diphosphohydrolase: Amet_0957.
- 2',3'-Cyclic AMP => 3'-AMP. 2',3'-Cyclic AMP + H2O <=> 3'-AMP (R03537, EC 3.1.4.16). Catalysed by 2',3'-cyclic-nucleotide 2'-phosphodiesterase / 3'-nucleotidase / 5'-nucleotidase: Amet_0542, Amet_3609.
- 3'-AMP => Adenosine. 3'-AMP + H2O <=> Adenosine + Orthophosphate (R01562, EC 3.1.3.6). Catalysed by 5'/3'-nucleotidase: Amet_2636; 2',3'-cyclic-nucleotide 2'-phosphodiesterase / 3'-nucleotidase / 5'-nucleotidase: Amet_0542, Amet_3609.
- 2',3'-Cyclic GMP => Guanosine 3'-phosphate. 2',3'-Cyclic GMP + H2O <=> Guanosine 3'-phosphate (R05135, EC 3.1.4.16). Catalysed by 2',3'-cyclic-nucleotide 2'-phosphodiesterase / 3'-nucleotidase / 5'-nucleotidase: Amet_0542, Amet_3609.
- Guanosine 3'-phosphate => Guanosine. Guanosine 3'-phosphate + H2O <=> Guanosine + Orthophosphate (R02148, EC 3.1.3.6). Catalysed by 5'/3'-nucleotidase: Amet_2636; 2',3'-cyclic-nucleotide 2'-phosphodiesterase / 3'-nucleotidase / 5'-nucleotidase: Amet_0542, Amet_3609.
- Sulfate => Adenylyl sulfate. ATP + Sulfate <=> Diphosphate + Adenylyl sulfate (R00529, EC 2.7.7.4). Catalysed by bifunctional enzyme CysN/CysC: Amet_3492; sulfate adenylyltransferase subunit 2: Amet_3493.
- Adenylyl sulfate => 3'-Phosphoadenylyl sulfate. ATP + Adenylyl sulfate <=> ADP + 3'-Phosphoadenylyl sulfate (R00509, EC 2.7.1.25). Catalysed by adenylylsulfate kinase: Amet_3496; bifunctional enzyme CysN/CysC: Amet_3492.

[Modules complete in this genome]
- De novo purine biosynthesis, PRPP + glutamine => IMP (M00048)
- PRPP biosynthesis, ribose-5P => PRPP (M00005)
